Pathway: RNA degradation - Carlito syrichta (Philippine tarsier)
KEGG pathway csyr03018
Organism: Carlito syrichta (Philippine tarsier) (Eukaryotes > Animals > Mammals > Primates)
The steps and any description are KEGG's general ones. This genome's genes are matched to them by orthology.
Class: Genetic Information Processing > Folding, sorting and degradation

The correct processing, quality control and turnover of cellular RNA molecules are critical to many aspects in the expression of genetic information. In eukaryotes, two major pathways of mRNA decay exist and both pathways are initiated by poly(A) shortening of the mRNA. In the 5' to 3' pathway, this is followed by decapping which then permits the 5' to 3' exonucleolytic degradation of transcripts. In the 3' to 5' pathway, the exosome, a large multisubunit complex, plays a key role. The exosome exists in archaeal cells, too. In bacteria, endoribonuclease E, a key enzyme involved in RNA decay and processing, organizes a protein complex called degradosome. RNase E or R interacts with the phosphate-dependent exoribonuclease polynucleotide phosphorylase, DEAD-box helicases, and additional factors in the RNA-degrading complex.

Interactions and regulation (reference wiring, genes placed by orthology):
PAN2 binds PAN3.
PABPC5 group (PABPC5, PABPC4, PABPC1, PABPC1L, 103263797 [PABPC]) binds TOB2 group (TOB2, BTG4, BTG2, TOB1, BTG3).
PABPC5 group activates PAN3 by binding.
PABPC5 group activates CNOT7/CNOT8.

Genes:
PFKP (103254767): ATP-dependent 6-phosphofructokinase, platelet type [K00850; EC 2.7.1.11]
PFKL (103258747): ATP-dependent 6-phosphofructokinase, liver type [K00850; EC 2.7.1.11]
PFKM (103271763): ATP-dependent 6-phosphofructokinase, muscle type isoform X2 [K00850; EC 2.7.1.11]
PNPT1 (103269642): polyribonucleotide nucleotidyltransferase 1, mitochondrial isoform X1 [K00962; EC 2.7.7.8]
103257700: poly(A)-specific ribonuclease PARN-like [K01148; EC 3.1.13.4]
PARN (103267256): poly(A)-specific ribonuclease PARN isoform X2 [K01148; EC 3.1.13.4]
PNLDC1 (103276931): poly(A)-specific ribonuclease PNLDC1 [K01148; EC 3.1.13.4]
103251239: gamma-enolase [K01689; EC 4.2.1.11]
ENO3 (103268364): beta-enolase isoform X1 [K01689; EC 4.2.1.11]
ENO1 (103271486): alpha-enolase isoform X1 [K01689; EC 4.2.1.11]
103275756: LOW QUALITY PROTEIN: alpha-enolase-like [K01689; EC 4.2.1.11]
TENT4B (103259332): non-canonical poly(A) RNA polymerase PAPD5 isoform X1 [K03514; EC 2.7.7.19]
TENT4A (103268863): non-canonical poly(A) RNA polymerase PAPD7 isoform X1 [K03514; EC 2.7.7.19]
EXOSC9 (103270887): exosome complex component RRP45 isoform X2 [K03678]
EXOSC2 (103258966): exosome complex component RRP4 isoform X1 [K03679]
EXOSC3 (103276721): exosome complex component RRP40 isoform X1 [K03681]
HSPA9 (103258759): stress-70 protein, mitochondrial isoform X1 [K04043]
HSPD1 (103265412): 60 kDa heat shock protein, mitochondrial isoform X1 [K04077; EC 5.6.1.7]
EXOSC1 (103264841): exosome complex component CSL4 isoform X1 [K07573]
CNOT4 (103255774): CCR4-NOT transcription complex subunit 4 isoform X2 [K10643; EC 2.3.2.27]
EXOSC4 (103272507): exosome complex component RRP41 [K11600]
PAN2 (103272715): PAB-dependent poly(A)-specific ribonuclease subunit PAN2 isoform X1 [K12571; EC 3.1.13.4]
PAN3 (103264983): PAB-dependent poly(A)-specific ribonuclease subunit PAN3 isoform X1 [K12572]
CNOT3 (103276460): CCR4-NOT transcription complex subunit 3 [K12580]
CNOT7 (103263533): CCR4-NOT transcription complex subunit 7 isoform X1 [K12581]
CNOT8 (103275318): CCR4-NOT transcription complex subunit 8 isoform X1 [K12581]
DCPS (103270563): m7GpppX diphosphatase isoform X1 [K12584; EC 3.6.1.59]
DIS3 (103258279): exosome complex exonuclease RRP44 isoform X1 [K12585; EC 3.1.13.-]
EXOSC8 (103250324): exosome complex component RRP43 [K12586]
EXOSC7 (103273935): exosome complex component RRP42 isoform X1 [K12589]
EXOSC5 (103261181): exosome complex component RRP46 [K12590]
EXOSC10 (103272292): exosome component 10 [K12591; EC 3.1.13.-]
C1D (103256029): nuclear nucleic acid-binding protein C1D isoform X1 [K12592]
MPHOSPH6 (103267841): M-phase phosphoprotein 6 isoform X2 [K12593]
ZCCHC7 (103276729): zinc finger CCHC domain-containing protein 7 [K12597]
MTREX (103268237): superkiller viralicidic activity 2-like 2 isoform X1 [K12598; EC 5.6.2.6]
SKIC2 (103271299): helicase SKI2W isoform X1 [K12599; EC 5.6.2.6]
SKIC3 (103252038): tetratricopeptide repeat protein 37 isoform X1 [K12600]
SKIC8 (103256455): WD repeat-containing protein 61 isoform X1 [K12602]
CNOT6 (103254966): CCR4-NOT transcription complex subunit 6 [K12603; EC 3.1.13.4]
CNOT6L (103270528): CCR4-NOT transcription complex subunit 6-like [K12603; EC 3.1.13.4]
CNOT1 (103270488): CCR4-NOT transcription complex subunit 1 isoform X1 [K12604]
CNOT2 (103269038): CCR4-NOT transcription complex subunit 2 isoform X1 [K12605]
CNOT9 (103261228): CCR4-NOT transcription complex subunit 9 isoform X1 [K12606]
103251145: CCR4-NOT transcription complex subunit 10 [K12607]
DCP1A (103251624): mRNA-decapping enzyme 1A isoform X1 [K12610; EC 3.-.-.-]
DCP1B (103262224): mRNA-decapping enzyme 1B isoform X1 [K12611; EC 3.-.-.-]
DCP2 (103258989): m7GpppN-mRNA hydrolase isoform X3 [K12613; EC 3.6.1.62]
DDX6 (103265205): probable ATP-dependent RNA helicase DDX6 isoform X1 [K12614; EC 5.6.2.7]
EDC3 (103271645): enhancer of mRNA-decapping protein 3 [K12615]
EDC4 (103268209): enhancer of mRNA-decapping protein 4 [K12616]
PATL1 (103274396): protein PAT1 homolog 1 [K12617]
XRN1 (103269737): 5'-3' exoribonuclease 1 [K12618; EC 3.1.13.-]
XRN2 (103266936): 5'-3' exoribonuclease 2 isoform X1 [K12619; EC 3.1.13.-]
LSM1 (103274950): U6 snRNA-associated Sm-like protein LSm1 [K12620]
LSM2 (103258635): U6 snRNA-associated Sm-like protein LSm2 [K12621]
LSM3 (103273174): U6 snRNA-associated Sm-like protein LSm3 [K12622]
LSM4 (103249522): U6 snRNA-associated Sm-like protein LSm4 [K12623]
LSM5 (103259273): U6 snRNA-associated Sm-like protein LSm5 isoform X1 [K12624]
LSM6 (103255282): U6 snRNA-associated Sm-like protein LSm6 isoform X2 [K12625]
110595208: U6 snRNA-associated Sm-like protein LSm6 [K12625]
LSM7 (103250950): U6 snRNA-associated Sm-like protein LSm7 [K12626]
LSM8 (103267959): LSM8 homolog, U6 small nuclear RNA associated [K12627]
PABPC5 (103253320): polyadenylate-binding protein 5 [K13126]
PABPC4 (103256517): polyadenylate-binding protein 4 [K13126]
PABPC1 (103261345): polyadenylate-binding protein 1 isoform X1 [K13126]
103263797: polyadenylate-binding protein 1-like 2 [K13126]
PABPC1L (103269339): polyadenylate-binding protein 1-like [K13126]
DHX36 (103268382): ATP-dependent RNA helicase DHX36 isoform X1 [K14442; EC 5.6.2.6]
TOB2 (103249768): protein Tob2 [K14443]
BTG4 (103256135): protein BTG4 [K14443]
BTG2 (103262812): protein BTG2 [K14443]
TOB1 (103263149): protein Tob1 [K14443]
BTG3 (103275432): protein BTG3 [K14443]
DIS3L (103260826): DIS3-like exonuclease 1 isoform X1 [K18681; EC 3.1.13.-]
